A KEGG organism pathway
Organism: Piliocolobus tephrosceles (Ugandan red Colobus) (Eukaryotes > Animals > Mammals > Primates)
The steps and any description are KEGG's general ones. This genome's genes are matched to them by orthology.

Interactions and regulation (reference wiring, genes placed by orthology):
- 111543408 [RLN1_2] activates RXFP1.
- RXFP1 binds GNAO1, GNAS/111555638 [GNAS] and GNAI1/GNAI2/GNAI3.
- GNAO1 inhibits ADCY5.
- GNAO1 binds GNB1 group (GNB1, GNB2, GNB3, GNB4, GNB5, GNG2, GNG3, GNG4, GNG5, GNG7, GNG10, GNG12, GNG13, GNGT2, 111551379 [GNG11], 111552373 [GNG11]).
- ADCY5 activates 3',5'-Cyclic AMP.
- 3',5'-Cyclic AMP activates PRKACA/PRKACB/PRKACG.
- PRKACA/PRKACB/PRKACG activates CREB1 group (CREB1, ATF2, ATF4, CREB3L3, CREB3L2, CREB3, CREB3L4, CREB3L1, CREB5, ATF6B, 111548140 [ATF4]) and NFKBIA by phosphorylation.
- CREB1 group induces expression of VEGFA group (VEGFA, VEGFB, VEGFD, VEGFC).
- NFKBIA dissociates from NFKB1/RELA.
- NFKB1/RELA induces expression of VEGFA group, NOS2 and MMP2/MMP9.
- GNB1 group activates PIK3CA group (PIK3CA, PIK3CB, PIK3CD, PIK3R1, PIK3R3, PIK3R2).
- PIK3CA group activates Phosphatidylinositol-3,4,5-trisphosphate.
- PIK3CA group indirectly activates RAF1.
- Phosphatidylinositol-3,4,5-trisphosphate activates AKT1/AKT3/AKT2 and PRKCZ.
- PRKCZ indirectly activates ADCY5.
- AKT1/AKT3/AKT2 activates NOS3 by phosphorylation.
- NOS3 activates Nitric oxide.
- Nitric oxide indirectly induces expression of MMP1, MMP9, MMP2 and MMP13.
- Nitric oxide inhibits SMAD2.
- SMAD2 induces expression of ACTA2 and COL1A1 group (COL1A1, COL1A2, COL3A1, COL4A4, COL4A3, COL4A6, COL4A5, COL4A1, COL4A2).
- RAF1 activates MAP2K1/MAP2K2 by phosphorylation.
- MAP2K1/MAP2K2 activates MAPK3/MAPK1 by phosphorylation.
- MAPK3/MAPK1 indirectly induces expression of VEGFA group, MMP2/MMP9 and NOS1.
- GNAS/111555638 [GNAS] activates ADCY5.
- GNAS/111555638 [GNAS] binds GNB1 group.
- GNAI1/GNAI2/GNAI3 binds GNB1 group.
- MMP2 activates EDN1.
- EDN1 activates EDNRB.
- EDNRB binds GNAO1 and GNAI1/GNAI2/GNAI3.
- MMP9 activates EDN1.
- NOS1 activates Nitric oxide.
- NOS2 activates Nitric oxide.
- TGFB1 activates the complex of TGFBR1 + TGFBR2.
- The complex of TGFBR1 + TGFBR2 activates SMAD2.
- 111543408 [RLN1_2] activates RXFP2.
- RXFP2 binds GNAO1 and GNAS/111555638 [GNAS].
- GNAO1 inhibits ADCY2 group (ADCY2, ADCY3, ADCY4, ADCY5, ADCY6, ADCY7, ADCY8, ADCY9).
- ADCY2 group activates 3',5'-Cyclic AMP.
- GNAS/111555638 [GNAS] activates ADCY2 group.
- INSL3 activates RXFP2.
- RLN3 activates RXFP3.
- RXFP3 binds GNAO1, GNAI1/GNAI2/GNAI3 and ARRB2/ARRB1.
- RXFP3 indirectly activates EGFR.
- GNB1 group activates PLCB3 group (PLCB3, PLCB2, PLCB4, PLCB1).
- PLCB3 group indirectly activates PRKCA.
- PRKCA indirectly activates NFKBIA.
- PRKCA activates MAP2K4/MAP2K7 and KRAS/NRAS.
- KRAS/NRAS activates RAF1.
- MAPK3/MAPK1 activates JUN/FOS.
- MAP2K4/MAP2K7 activates MAPK12 group (MAPK12, MAPK14, MAPK13, MAPK11) and MAPK10/MAPK9/MAPK8 by phosphorylation.
- MAPK10/MAPK9/MAPK8 activates JUN/FOS by phosphorylation.
- MAPK12 group activates JUN/FOS by phosphorylation.
- PIK3CA group activates SRC.
- SRC activates SHC1 group (SHC1, SHC2, SHC3, SHC4).
- SHC1 group activates SOS1/SOS2.
- SOS1/SOS2 activates KRAS/NRAS.
- GNAI1/GNAI2/GNAI3 inhibits ADCY2 group.
- EGFR activates GRB2.
- GRB2 activates SHC1 group.
- INSL5 activates RXFP4.
- RXFP4 binds GNAO1, GNAI1/GNAI2/GNAI3 and GNA15.
- GNA15 activates PLCB3 group.
- PLCB3 group activates D-myo-Inositol 1,4,5-trisphosphate and Diacylglycerol.

Genes:
- PIK3CA (111521403): phosphatidylinositol 4,5-bisphosphate 3-kinase catalytic subunit alpha isoform [K00922; EC 2.7.1.153]
- PIK3CB (111523340): phosphatidylinositol 4,5-bisphosphate 3-kinase catalytic subunit beta isoform [K00922; EC 2.7.1.153]
- PIK3CD (111544647): phosphatidylinositol 4,5-bisphosphate 3-kinase catalytic subunit delta isoform isoform X1 [K00922; EC 2.7.1.153]
- MMP1 (111540071): interstitial collagenase isoform X1 [K01388; EC 3.4.24.7]
- MMP2 (111541252): 72 kDa type IV collagenase isoform X1 [K01398; EC 3.4.24.24]
- MMP9 (111530012): matrix metalloproteinase-9 [K01403; EC 3.4.24.35]
- NFKB1 (111547971): nuclear factor NF-kappa-B p105 subunit isoform X1 [K02580]
- PIK3R1 (111539891): phosphatidylinositol 3-kinase regulatory subunit alpha isoform X1 [K02649]
- PIK3R3 (111548774): phosphatidylinositol 3-kinase regulatory subunit gamma [K02649]
- PIK3R2 (111554247): phosphatidylinositol 3-kinase regulatory subunit beta [K02649]
- PRKCA (111542503): protein kinase C alpha type isoform X1 [K02677; EC 2.7.11.13]
- SOS1 (111545353): son of sevenless homolog 1 isoform X1 [K03099]
- SOS2 (111549528): son of sevenless homolog 2 isoform X1 [K03099]
- EDNRB (111522140): endothelin receptor type B [K04198]
- RXFP1 (111552293): relaxin family peptide receptor 1 [K04306]
- RXFP2 (111540401): relaxin family peptide receptor 2 [K04307]
- PRKACA (111523821): LOW QUALITY PROTEIN: cAMP-dependent protein kinase catalytic subunit alpha [K04345; EC 2.7.11.11]
- PRKACB (111540404): cAMP-dependent protein kinase catalytic subunit beta isoform X1 [K04345; EC 2.7.11.11]
- PRKACG (111543418): cAMP-dependent protein kinase catalytic subunit gamma isoform X1 [K04345; EC 2.7.11.11]
- GNG12 (111541090): guanine nucleotide-binding protein G(I)/G(S)/G(O) subunit gamma-12 [K04347]
- EGFR (111555709): epidermal growth factor receptor isoform X1 [K04361; EC 2.7.10.1]
- GRB2 (111542428): growth factor receptor-bound protein 2 [K04364]
- RAF1 (111546904): RAF proto-oncogene serine/threonine-protein kinase isoform X1 [K04366; EC 2.7.11.1]
- MAP2K1 (111548354): dual specificity mitogen-activated protein kinase kinase 1 [K04368; EC 2.7.12.2]
- MAP2K2 (111521954): dual specificity mitogen-activated protein kinase kinase 2 [K04369; EC 2.7.12.2]
- MAPK3 (111525729): mitogen-activated protein kinase 3 isoform X1 [K04371; EC 2.7.11.24]
- MAPK1 (111530673): mitogen-activated protein kinase 1 [K04371; EC 2.7.11.24]
- 111548140: cyclic AMP-dependent transcription factor ATF-4 [K04374]
- ATF4 (111548991): cyclic AMP-dependent transcription factor ATF-4 [K04374]
- FOS (111521118): proto-oncogene c-Fos [K04379]
- TGFBR2 (111526524): TGF-beta receptor type-2 isoform X1 [K04388; EC 2.7.11.30]
- MAP2K4 (111523480): dual specificity mitogen-activated protein kinase kinase 4 isoform X1 [K04430; EC 2.7.12.2]
- MAP2K7 (111522663): dual specificity mitogen-activated protein kinase kinase 7 isoform X1 [K04431; EC 2.7.12.2]
- ARRB2 (111521236): beta-arrestin-2 isoform X1 [K04439]
- ARRB1 (111540828): beta-arrestin-1 isoform X1 [K04439]
- MAPK10 (111530867): mitogen-activated protein kinase 10 isoform X1 [K04440; EC 2.7.11.24]
- MAPK9 (111535725): mitogen-activated protein kinase 9 isoform X1 [K04440; EC 2.7.11.24]
- MAPK8 (111554538): mitogen-activated protein kinase 8 isoform X1 [K04440; EC 2.7.11.24]
- MAPK12 (111532954): mitogen-activated protein kinase 12 [K04441; EC 2.7.11.24]
- MAPK14 (111542972): mitogen-activated protein kinase 14 isoform X1 [K04441; EC 2.7.11.24]
- MAPK13 (111542973): mitogen-activated protein kinase 13 isoform X1 [K04441; EC 2.7.11.24]
- MAPK11 (111549140): mitogen-activated protein kinase 11 isoform X1 [K04441; EC 2.7.11.24]
- JUN (111523160): transcription factor AP-1 [K04448]
- ATF2 (111542753): cyclic AMP-dependent transcription factor ATF-2 isoform X1 [K04450]
- AKT1 (111538340): RAC-alpha serine/threonine-protein kinase [K04456; EC 2.7.11.1]
- AKT3 (111545216): RAC-gamma serine/threonine-protein kinase isoform X1 [K04456; EC 2.7.11.1]
- AKT2 (111554120): RAC-beta serine/threonine-protein kinase isoform X1 [K04456; EC 2.7.11.1]
- SMAD2 (111539679): mothers against decapentaplegic homolog 2 isoform X1 [K04500]
- GNAO1 (111541259): guanine nucleotide-binding protein G(o) subunit alpha isoform X1 [K04534]
- GNB1 (111544570): guanine nucleotide-binding protein G(I)/G(S)/G(T) subunit beta-1 [K04536]
- GNB2 (111530203): guanine nucleotide-binding protein G(I)/G(S)/G(T) subunit beta-2 [K04537]
- GNB4 (111521415): guanine nucleotide-binding protein subunit beta-4 [K04538]
- GNB5 (111552767): guanine nucleotide-binding protein subunit beta-5 isoform X1 [K04539]
- GNG3 (111522414): guanine nucleotide-binding protein G(I)/G(S)/G(O) subunit gamma-3 [K04540]
- GNG4 (113224997): guanine nucleotide-binding protein G(I)/G(S)/G(O) subunit gamma-4 [K04541]
- GNG5 (111540329): guanine nucleotide-binding protein G(I)/G(S)/G(O) subunit gamma-5 [K04542]
- GNG7 (111534550): guanine nucleotide-binding protein G(I)/G(S)/G(O) subunit gamma-7 [K04543]
- GNG10 (111535694): guanine nucleotide-binding protein G(I)/G(S)/G(O) subunit gamma-10 [K04545]
- 111551379: guanine nucleotide-binding protein G(I)/G(S)/G(O) subunit gamma-11 [K04546]
- 111552373: guanine nucleotide-binding protein G(I)/G(S)/G(O) subunit gamma-11 [K04546]
- GNG13 (111524122): guanine nucleotide-binding protein G(I)/G(S)/G(O) subunit gamma-13 [K04547]
- GNGT2 (111537549): guanine nucleotide-binding protein G(I)/G(S)/G(O) subunit gamma-T2 [K04549]
- GNAI1 (111552452): guanine nucleotide-binding protein G(i) subunit alpha-1 [K04630]
- GNAI2 (111555442): guanine nucleotide-binding protein G(i) subunit alpha-2 [K04630]
- GNAI3 (111556065): guanine nucleotide-binding protein G(i) subunit alpha [K04630]
- GNAS (111555637): guanine nucleotide-binding protein G(s) subunit alpha isoform X6 [K04632]
- 111555638: neuroendocrine secretory protein 55 [K04632]
- GNA15 (111520720): guanine nucleotide-binding protein subunit alpha-15 [K04637]
- TGFBR1 (111536462): TGF-beta receptor type-1 isoform X1 [K04674; EC 2.7.11.30]
- NFKBIA (111524454): NF-kappa-B inhibitor alpha [K04734]
- RELA (111522422): transcription factor p65 isoform X1 [K04735]
- VEGFA (111543089): vascular endothelial growth factor A isoform X1 [K05448]
- VEGFD (111531650): vascular endothelial growth factor D [K05449]
- VEGFC (111554086): vascular endothelial growth factor C [K05449]
- SRC (111553268): proto-oncogene tyrosine-protein kinase Src [K05704; EC 2.7.10.2]
- PLCB3 (111522292): 1-phosphatidylinositol 4,5-bisphosphate phosphodiesterase beta-3 [K05858; EC 3.1.4.11]
- PLCB2 (111524236): 1-phosphatidylinositol 4,5-bisphosphate phosphodiesterase beta-2 isoform X1 [K05858; EC 3.1.4.11]
- PLCB4 (111546451): 1-phosphatidylinositol 4,5-bisphosphate phosphodiesterase beta-4 [K05858; EC 3.1.4.11]
- PLCB1 (111546452): 1-phosphatidylinositol 4,5-bisphosphate phosphodiesterase beta-1 isoform X1 [K05858; EC 3.1.4.11]
- CREB1 (111547676): cyclic AMP-responsive element-binding protein 1 isoform X1 [K05870]
- COL1A1 (111537568): collagen alpha-1(I) chain [K06236]
- COL1A2 (111552480): collagen alpha-2(I) chain [K06236]
- COL4A4 (111527511): collagen alpha-4(IV) chain [K06237]
- COL4A3 (111527529): collagen alpha-3(IV) chain [K06237]
- COL4A6 (111536655): collagen alpha-6(IV) chain-like [K06237]
- COL4A5 (111536673): collagen alpha-5(IV) chain isoform X1 [K06237]
- COL4A1 (111546314): collagen alpha-1(IV) chain isoform X1 [K06237]
- COL4A2 (111546316): collagen alpha-2(IV) chain [K06237]
- SHC1 (111543732): LOW QUALITY PROTEIN: SHC-transforming protein 1 [K06279]
- GNB3 (111555925): guanine nucleotide-binding protein G(I)/G(S)/G(T) subunit beta-3 [K07825]
- GNG2 (111549428): guanine nucleotide-binding protein G(I)/G(S)/G(O) subunit gamma-2 [K07826]
- KRAS (111540622): GTPase KRas isoform X1 [K07827]
- NRAS (111549619): GTPase NRas [K07828]
- MMP13 (111540074): matrix metalloproteinase-13 (collagenase 3) [K07994; EC 3.4.24.-]
- ADCY2 (111546755): adenylate cyclase type 2 [K08042; EC 4.6.1.1]
- ADCY3 (111554419): adenylate cyclase type 3 isoform X1 [K08043; EC 4.6.1.1]
- ADCY4 (111552878): adenylate cyclase type 4 isoform X1 [K08044; EC 4.6.1.1]
- ADCY5 (111544335): adenylate cyclase type 5 [K08045; EC 4.6.1.1]
- ADCY6 (111542054): adenylate cyclase type 6 isoform X1 [K08046; EC 4.6.1.1]
- ADCY7 (111541238): adenylate cyclase type 7 isoform X1 [K08047; EC 4.6.1.1]
- ADCY8 (111549769): adenylate cyclase type 8 isoform X1 [K08048; EC 4.6.1.1]
- ADCY9 (111551667): adenylate cyclase type 9 isoform X1 [K08049; EC 4.6.1.1]
- RXFP3 (111534611): relaxin family peptide receptor 3 [K08397]
- RXFP4 (111533678): relaxin family peptide receptor 4 [K08398]
- CREB5 (111551841): cyclic AMP-responsive element-binding protein 5 isoform X1 [K09047]
- CREB3L3 (111521981): cyclic AMP-responsive element-binding protein 3-like protein 3 isoform X1 [K09048]
- CREB3L2 (111524755): cyclic AMP-responsive element-binding protein 3-like protein 2 [K09048]
- CREB3 (111536760): cyclic AMP-responsive element-binding protein 3 [K09048]
- CREB3L4 (111543707): cyclic AMP-responsive element-binding protein 3-like protein 4 [K09048]
- CREB3L1 (111544982): cyclic AMP-responsive element-binding protein 3-like protein 1 [K09048]
- ATF6B (111528965): cyclic AMP-dependent transcription factor ATF-6 beta isoform X1 [K09049]
- ACTA2 (111551314): actin, aortic smooth muscle [K12313]
- NOS1 (111537519): nitric oxide synthase, brain isoform X1 [K13240; EC 1.14.13.39]
- NOS2 (111520811): nitric oxide synthase, inducible [K13241; EC 1.14.13.39]
- NOS3 (111551457): nitric oxide synthase, endothelial isoform X1 [K13242; EC 1.14.13.39]
- TGFB1 (111554142): transforming growth factor beta-1 proprotein isoform X2 [K13375]
- EDN1 (111521783): endothelin-1 [K16366]
- VEGFB (111522374): vascular endothelial growth factor B isoform X1 [K16858]
- SHC2 (111528883): SHC-transforming protein 2 [K17447]
- SHC3 (111527961): SHC-transforming protein 3 isoform X1 [K17448]
- SHC4 (111552722): SHC-transforming protein 4 [K17449]
- PRKCZ (111544572): protein kinase C zeta type isoform X1 [K18952; EC 2.7.11.13]
- COL3A1 (111542815): collagen type III alpha [K19720]
- 111543408: relaxin 1/2 [K21998]
- INSL3 (111532169): insulin-like 3 [K21999]
- RLN3 (111523856): relaxin 3 [K22000]
- INSL5 (111539734): insulin-like 5 [K22001]

The pathway described above: Relaxin signaling pathway - Piliocolobus tephrosceles (Ugandan red Colobus)
KEGG pathway pteh04926
Class: Organismal Systems > Endocrine system

Human relaxin-2 ("relaxin"), originally identified as a peptidic hormone of pregnancy, is now known to exert a range of pleiotropic effects including vasodilatory, anti-fibrotic and angiogenic effects in both males and females. It belongs to the so-called relaxin peptide family which includes the insulin-like peptides INSL3 and INSL5, and relaxin-3 (H3) as well as relaxin. INSL3 has clearly defined specialist roles in male and female reproduction, relaxin-3 is primarily a neuropeptide involved in stress and metabolic control, and INSL5 is widely distributed particularly in the gastrointestinal tract. These members of relaxin peptide family exert such effects binding to different kinds of receptors, classified as relaxin family peptide (RXFP) receptors: RXFP1, RXFP2, RXFP3, and RXFP4. These G protein-coupled receptors predominantly bind relaxin, INSL3, relaxin-3, and INSL-5, respectively. RXFP1 activates a wide spectrum of signaling pathways to generate second messengers that include cAMP and nitric oxide, whereas RXFP2 activates a subset of these pathways. Both RXFP3 and RXFP4 inhibit cAMP production, and RXFP3 activate MAP kinases.
